7-cyano-7-deazaguanine biosynthesis in Methanosarcina horonobensis HB-1 = JCM 15518

Class: Purine metabolism. Proteins placed by automatic annotation (unreviewed entries).

Member: 7-carboxy-7-deazaguanine synthase (EC 4.3.99.3). Genes: queE (MSHOH_0649, A0A0E3SBF9)
  6-carboxy-5,6,7,8-tetrahydropterin + H(+) = 7-carboxy-7-carbaguanine + NH4(+) [RHEA:27974]
Member: 7-cyano-7-deazaguanine synthase (EC 6.3.4.20). Genes: queC (MSHOH_0651, A0A0E3S724)
  7-carboxy-7-carbaguanine + NH4(+) + 2 ATP = 7-cyano-7-carbaguanine + 2 AMP + 2 diphosphate + 2 H(+) [RHEA:27982]
